Organism: Tripterygium wilfordii
Source: MapMan bin assignment (PLAZA 5.0)

Genes assigned to this bin (6):
TWI74G0613, TWI09G1470, TWI53G1624, TWI31G1131, TWI53G0982, TWI77G0674

MapMan bin: Protein modification > phosphorylation > TKL protein kinase superfamily > protein kinase (LRR-IX)
Identifier: 18.4.1.9
Parent bin: Protein modification > phosphorylation > TKL protein kinase superfamily
